# Cell wall organisation > pectin > modification and degradation > polygalacturonase activities > polygalacturonase (QRT2)

Organism: Malus domestica
Source: MapMan bin assignment (PLAZA 5.0)

Genes assigned to this bin (5):
- MD05G1192600
- MD07G1011600
- MD10G1179100
- MD12G1077400
- MD12G1077600

Identifier: 21.3.5.1.1
Parent bin: Cell wall organisation > pectin > modification and degradation > polygalacturonase activities
